# Protein modification > phosphorylation > TKL protein kinase superfamily > LRR-XIII protein kinase families > protein kinase (LRR-XIIIb)

Organism: Oropetium thomaeum
Source: MapMan bin assignment (PLAZA 5.0)

Genes assigned to this bin (3):
- Ot_Chr1_gn30946
- Ot_Chr2_g17208
- Ot_Chr10_g16982

Identifier: 18.4.1.13.2
Parent bin: Protein modification > phosphorylation > TKL protein kinase superfamily > LRR-XIII protein kinase families
